One subsystem of AGORA2 Aeromonas veronii AVNIH1, a genome-scale metabolic model of Aeromonas veronii AVNIH1, version 2.01: 20 reactions and 17 genes.

- 5-Deoxyadenosine + H2O => 5-deoxyribose + Adenine in the cytosol. 5-deoxyadenosine nuclosidase, no gene assigned.
- N-acetyl-L-glutamate(2-) + ATP => N-acetyl-L-gamma-glutamyl phosphate(3-) + ADP in the cytosol. acetylglutamate kinase (EC 2.7.2.8), encoded by Aeromonas_veronii_AVNIH1__.RAST.CDS.3027.
- N(2)-acetyl-L-ornithine + 2-Oxoglutarate <=> 2-acetamido-5-oxopentanoate + L-glutamate in the cytosol. acetylornithine transaminase (EC 2.6.1.11), encoded by Aeromonas_veronii_AVNIH1__.RAST.CDS.3662.
- ATP + L-glutamate => ADP + L-Glutamate 5-phosphate in the cytosol. glutamate 5-kinase (EC 2.7.2.11), encoded by Aeromonas_veronii_AVNIH1__.RAST.CDS.1804.
- L-Glutamate 5-phosphate + H+ + NADPH <=> L-Glutamate 5-semialdehyde + NADP+ + phosphate in the cytosol. Glutamate-5-semialdehyde dehydrogenase, reversible (EC 1.2.1.41), encoded by Aeromonas_veronii_AVNIH1__.RAST.CDS.1803.
- L-arginine + H2O => L-citrulline + Ammonium in the cytosol. Arginine deiminase (EC 3.5.3.6), encoded by Aeromonas_veronii_AVNIH1__.RAST.CDS.2338.
- L-arginine + H+ => agmatinium(2+) + CO2 in the cytosol. arginine decarboxylase (EC 4.1.1.19), encoded by Aeromonas_veronii_AVNIH1__.RAST.CDS.3925.
- L-arginine + Succinyl-CoA => CoA + H+ + N2-Succinyl-L-arginine in the cytosol. Arginine succinyltransferase (EC 2.3.1.109), encoded by Aeromonas_veronii_AVNIH1__.RAST.CDS.3663.
- 2 H2O + 2 H+ + N2-Succinyl-L-arginine => CO2 + 2 Ammonium + N2-Succinyl-L-ornithine in the cytosol. Succinylarginine dihydrolase (EC 2.6.1.69), encoded by Aeromonas_veronii_AVNIH1__.RAST.CDS.3714.
- 2-Oxoglutarate + N2-Succinyl-L-ornithine => L-glutamate + N2-Succinyl-L-glutamate 5-semialdehyde in the cytosol. Succinylornithine transaminase (EC 2.6.1.81), encoded by Aeromonas_veronii_AVNIH1__.RAST.CDS.3662.
- H2O + NAD+ + N2-Succinyl-L-glutamate 5-semialdehyde => 2 H+ + NADH + N2-Succinyl-L-glutamate in the cytosol. Succinylglutamic semialdehyde dehydrogenase (EC 1.2.1.71), encoded by Aeromonas_veronii_AVNIH1__.RAST.CDS.3665 or Aeromonas_veronii_AVNIH1__.RAST.CDS.3664.
- H2O + N2-Succinyl-L-glutamate => L-glutamate + Succinate in the cytosol. Succinylglutamate desuccinylase (EC 3.5.1.96), encoded by Aeromonas_veronii_AVNIH1__.RAST.CDS.3964.
- ATP + CO2 + Ammonium <=> ADP + Carbamoyl phosphate + 2 H+ in the cytosol. Carbamate kinase (EC 2.7.2.2), encoded by Aeromonas_veronii_AVNIH1__.RAST.CDS.2337.
- 2-Oxoglutarate + erythro-4-hydroxy-L-glutamate(1-) => 4-hydroxy-2-oxoglutarate(2-) + L-glutamate in the cytosol. L-Erythro-4-Hydroxyglutamate:2-Oxoglutarate Aminotransferase (EC 2.6.1.1), encoded by Aeromonas_veronii_AVNIH1__.RAST.CDS.920.
- 4-hydroxy-2-oxoglutarate(2-) <=> glyoxylate + Pyruvate in the cytosol. 2-dehydro-3-deoxy-phosphogluconate aldolase (EC 4.1.2.14), encoded by Aeromonas_veronii_AVNIH1__.RAST.CDS.2770 and Aeromonas_veronii_AVNIH1__.RAST.CDS.2770.
- 5-Methylthioadenosine + H2O => 5-Methylthio-D-ribose + Adenine in the cytosol. methylthioadenosine nucleosidase (EC 3.2.2.16), encoded by Aeromonas_veronii_AVNIH1__.RAST.CDS.4191 and Aeromonas_veronii_AVNIH1__.RAST.CDS.4191.
- NADP+ + L-proline <=> 1-Pyrroline-5-carboxylate + 2 H+ + NADPH in the cytosol. L-ProlineNADP+ 5-oxidoreductase (EC 1.5.1.2), encoded by Aeromonas_veronii_AVNIH1__.RAST.CDS.2051.
- NAD+ + L-proline => 1-Pyrroline-5-carboxylate + 2 H+ + NADH in the cytosol. L-ProlineNAD+ 5-Oxidoreductase (EC 1.5.1.2, 1.5.99.8), encoded by Aeromonas_veronii_AVNIH1__.RAST.CDS.2051.
- FAD + L-proline => 1-Pyrroline-5-carboxylate + FADH2 + H+ in the cytosol. Proline Dehydrogenase (EC 1.5.-.-, 1.5.99.8), encoded by Aeromonas_veronii_AVNIH1__.RAST.CDS.3445.
- trans-4-hydroxy-L-proline + FAD <=> L-1-Pyrroline-3-hydroxy-5-carboxylate + FADH2 + H+ in the cytosol. Proline dehydrogenase (trans-4-Hydroxy-L-proline) (EC 1.5.99.8), encoded by Aeromonas_veronii_AVNIH1__.RAST.CDS.3445.

Subsystem: Arginine and proline metabolism